Pentose phosphate pathway in Anas zonorhyncha

Class: Carbohydrate degradation. Proteins placed by automatic annotation (unreviewed entries).

Sub-pathway: D-glyceraldehyde 3-phosphate and beta-D-fructose 6-phosphate from D-ribose 5-phosphate and D-xylulose 5-phosphate (non-oxidative stage)
Step 2 of 3: transaldolase (EC 2.2.1.2). Genes: ENSAZOG00000005535.1 (A0A8B9UFP0)
  D-sedoheptulose 7-phosphate + D-glyceraldehyde 3-phosphate = D-erythrose 4-phosphate + beta-D-fructose 6-phosphate [RHEA:17053]

Sub-pathway: D-ribulose 5-phosphate from D-glucose 6-phosphate (oxidative stage)
Step 2 of 3: 6-phosphogluconolactonase (EC 3.1.1.31). Genes: ENSAZOG00000007219.1 (A0A8B9US72)
  6-phospho-D-glucono-1,5-lactone + H2O = 6-phospho-D-gluconate + H(+) [RHEA:12556]
Step 2 of 3: 6-phosphogluconolactonase (EC 3.1.1.31); glucose-6-phosphate dehydrogenase (NADP(+)) (EC 1.1.1.49); glucose-6-phosphate dehydrogenase [NAD(P)(+)] (EC 1.1.1.363); glucose 1-dehydrogenase [NAD(P)(+)] (EC 1.1.1.47). Genes: ENSAZOG00000014426.1 (A0A8B9ZWZ4)
  6-phospho-D-glucono-1,5-lactone + H2O = 6-phospho-D-gluconate + H(+) [RHEA:12556]
  D-glucose 6-phosphate + NADP(+) = 6-phospho-D-glucono-1,5-lactone + NADPH + H(+) [RHEA:15841]
  D-glucose 6-phosphate + NAD(+) = 6-phospho-D-glucono-1,5-lactone + NADH + H(+) [RHEA:38215]
  2-deoxy-D-glucose 6-phosphate + NADP(+) = 2-deoxy-6-phospho-D-glucono-1,5-lactone + NADPH + H(+) [RHEA:62068]
  D-galactose 6-phosphate + NAD(+) = 6-phospho-D-galactono-1,5-lactone + NADH + H(+) [RHEA:62076]
  D-glucose + NADP(+) = D-glucono-1,5-lactone + NADPH + H(+) [RHEA:14405]
  D-glucose + NAD(+) = D-glucono-1,5-lactone + NADH + H(+) [RHEA:14293]
  D-glucosamine 6-phosphate + NADP(+) = 2-amino-2-deoxy-6-phospho-D-glucono-1,5-lactone + NADPH + 2 H(+) [RHEA:62088]
  2-deoxy-D-glucose 6-phosphate + NAD(+) = 2-deoxy-6-phospho-D-glucono-1,5-lactone + NADH + H(+) [RHEA:62064]
  D-galactose 6-phosphate + NADP(+) = 6-phospho-D-galactono-1,5-lactone + NADPH + H(+) [RHEA:62072]
  D-glucose 6-sulfate + NADP(+) = 6-sulfo-D-glucono-1,5-lactone + NADPH + H(+) [RHEA:62080]
Step 3 of 3: phosphogluconate dehydrogenase (NADP(+)-dependent, decarboxylating) (EC 1.1.1.44). Genes: ENSAZOG00000015267.1 (A0A8B9VGY2)
  6-phospho-D-gluconate + NADP(+) = D-ribulose 5-phosphate + CO2 + NADPH [RHEA:10116]

Not placed at a step:
Other members. Genes: ENSAZOG00000011683.1 (A0A8B9V2D7), ENSAZOG00000014935.1 (A0A8B9VEL6)
